Organism: Nocardia uniformis. Proteins placed by automatic annotation (unreviewed entries).

Member: enoyl-[acyl-carrier-protein] reductase (NADH) (EC 1.3.1.9). Genes: fabI (HLB23_02150, A0A849BPR1)
  a 2,3-saturated acyl-[ACP] + NAD(+) = a (2E)-enoyl-[ACP] + NADH + H(+) [RHEA:10240]
  a 2,3-saturated acyl-CoA + NAD(+) = a (2E)-enoyl-CoA + NADH + H(+) [RHEA:18177]
Other members. Genes: HLB23_03940 (A0A849BXM6), HLB23_02510 (A0A849C183), HLB23_39600 (A0A849CAM6), HLB23_39015 (A0A849CD94), HLB23_33140 (A0A849CJJ7), HLB23_38665 (A0A849CKR9)

Pathway: mycolic acid biosynthesis (lipid metabolism) in Nocardia uniformis.
